DUMP biosynthesis in Gigaspora rosea

Class: Pyrimidine metabolism. Proteins placed by automatic annotation (unreviewed entries).

Sub-pathway: dUMP from dCTP (dUTP route)
Step 2 of 2: dUTP diphosphatase (EC 3.6.1.23). Genes: C2G38_2045971 (A0A397UJH3), C2G38_1958263 (A0A397VNV2)
  dUTP + H2O = dUMP + diphosphate + H(+) [RHEA:10248]
